# Enzyme classification > EC_4 lyases > EC_4.2 carbon-oxygen lyase

Organism: Arabidopsis thaliana
Source: MapMan bin assignment (MapMan store resource 532)

Genes assigned to this bin (6):
- AT1G29810 (Transcriptional coactivator/pterin dehydratase)
- AT3G09540 (Pectin lyase-like superfamily protein)
- AT5G28237 (Pyridoxal-5'-phosphate-dependent enzyme family protein)
- LOS2 (Enolase)
- AT3G55140 (Pectin lyase-like superfamily protein)
- AT3G60950 (C2 calcium/lipid-binding endonuclease/exonuclease/phosphatase)

Identifier: 50.4.2
Parent bin: Enzyme classification > EC_4 lyases
